Pathway: Viral life cycle - HIV-1 - Acinetobacter proteolyticus
KEGG pathway aprl03250
Organism: Acinetobacter proteolyticus (Prokaryotes > Bacteria > other Gammaproteobacteria > Acinetobacter)
The steps and any description are KEGG's general ones. This genome's genes are matched to them by orthology.
Only part of this genome's gene assignments is listed here.
Class: Genetic Information Processing > Information processing in viruses

Genes:
PY247_05460: peptidylprolyl isomerase [K03767; EC 5.2.1.8]
